L-tyrosine biosynthesis in Xylaria flabelliformis

Class: Amino-acid biosynthesis. Proteins placed by automatic annotation (unreviewed entries).

Sub-pathway: (4-hydroxyphenyl)pyruvate from prephenate (NADP(+) route)
Step 1 of 1: prephenate dehydrogenase (NADP(+)) (EC 1.3.1.13). Genes: FHL15_007868 (A0A553HTI5)
  prephenate + NADP(+) = 3-(4-hydroxyphenyl)pyruvate + CO2 + NADPH [RHEA:21640]
